# Protein modification > phosphorylation > IRE bifunctional protein kinase and mRNA endoribonuclease

Organism: Arabidopsis thaliana
Source: MapMan bin assignment (Mercator4 X4, Ensembl Plants 39)

Genes assigned to this bin (3):
- AT3G11870 (Endoribonuclease/protein kinase IRE1-like protein)
- IRE1-1 (inositol requiring 1-1)
- IRE1A (Endoribonuclease/protein kinase IRE1-like protein)

Identifier: 18.8.13
Parent bin: Protein modification > phosphorylation
